# Lysine biosynthesis - Candidatus Mycobacterium methanotrophicum
KEGG pathway mmeh00300
Organism: Candidatus Mycobacterium methanotrophicum (Prokaryotes > Bacteria > Actinomycetota > Mycobacterium)
The steps and any description are KEGG's general ones. This genome's genes are matched to them by orthology.
Only part of this genome's gene assignments is listed here.
Class: Metabolism > Amino acid metabolism

Lysine biosynthesis, succinyl-DAP pathway, aspartate => lysine (module M00016, complete in this genome):
(1) L-Aspartate => 4-Phospho-L-aspartate. Reaction R00480.
(2) 4-Phospho-L-aspartate => L-Aspartate 4-semialdehyde. L-Aspartate 4-semialdehyde + Orthophosphate + NADP+ <=> 4-Phospho-L-aspartate + NADPH + H+ (R02291, EC 1.2.1.11). Catalysed by aspartate-semialdehyde dehydrogenase: M5I08_01135.
(3) L-Aspartate 4-semialdehyde => (2S,4S)-4-Hydroxy-2,3,4,5-tetrahydrodipicolinate. L-Aspartate 4-semialdehyde + Pyruvate <=> (2S,4S)-4-Hydroxy-2,3,4,5-tetrahydrodipicolinate + H2O (R10147, EC 4.3.3.7). Catalysed by 4-hydroxy-tetrahydrodipicolinate synthase: M5I08_21095.
(4) (2S,4S)-4-Hydroxy-2,3,4,5-tetrahydrodipicolinate => 2,3,4,5-Tetrahydrodipicolinate. 2,3,4,5-Tetrahydrodipicolinate + NAD+ + H2O <=> (2S,4S)-4-Hydroxy-2,3,4,5-tetrahydrodipicolinate + NADH + H+ (R04198, EC 1.17.1.8). Catalysed by 4-hydroxy-tetrahydrodipicolinate reductase: dapB (M5I08_18740). Alternatively: 2,3,4,5-Tetrahydrodipicolinate + NADP+ + H2O <=> (2S,4S)-4-Hydroxy-2,3,4,5-tetrahydrodipicolinate + NADPH + H+ (R04199, EC 1.17.1.8). Catalysed by 4-hydroxy-tetrahydrodipicolinate reductase: dapB.
(5) 2,3,4,5-Tetrahydrodipicolinate => N-Succinyl-2-L-amino-6-oxoheptanedioate. Succinyl-CoA + 2,3,4,5-Tetrahydrodipicolinate + H2O <=> CoA + N-Succinyl-2-L-amino-6-oxoheptanedioate (R04365, EC 2.3.1.117). Catalysed by 2,3,4,5-tetrahydropyridine-2,6-dicarboxylate N-succinyltransferase: dapD (M5I08_15560).
(6) N-Succinyl-2-L-amino-6-oxoheptanedioate <=> N-Succinyl-LL-2,6-diaminoheptanedioate. N-Succinyl-LL-2,6-diaminoheptanedioate + 2-Oxoglutarate <=> N-Succinyl-2-L-amino-6-oxoheptanedioate + L-Glutamate (R04475, EC 2.6.1.17). Catalysed by acetylornithine/N-succinyldiaminopimelate aminotransferase: M5I08_09990; N-succinyldiaminopimelate aminotransferase: M5I08_02070.
(7) N-Succinyl-LL-2,6-diaminoheptanedioate => LL-2,6-Diaminoheptanedioate. N-Succinyl-LL-2,6-diaminoheptanedioate + H2O <=> Succinate + LL-2,6-Diaminoheptanedioate (R02734, EC 3.5.1.18). Catalysed by succinyl-diaminopimelate desuccinylase: dapE (M5I08_15555).
(8) LL-2,6-Diaminoheptanedioate <=> meso-2,6-Diaminoheptanedioate (R02735, EC 5.1.1.7). Catalysed by diaminopimelate epimerase: dapF (M5I08_18470).
(9) meso-2,6-Diaminoheptanedioate => L-Lysine. meso-2,6-Diaminoheptanedioate <=> L-Lysine + CO2 (R00451, EC 4.1.1.20). Catalysed by diaminopimelate decarboxylase: lysA (M5I08_14660).

Modules complete in this genome:
Lysine biosynthesis, succinyl-DAP pathway, aspartate => lysine (M00016)
